Pathway: Base excision repair - Polaribacter haliotis
KEGG pathway phal03410
Organism: Polaribacter haliotis (Prokaryotes > Bacteria > Bacteroidota > Polaribacter)
Derived from the reference map by orthology, which does not show that the pathway is active here.
Class: Genetic Information Processing > Replication and repair

Genes:
* H9I45_03605: endonuclease III [K10773; EC 3.2.2.-, 4.2.99.18]
* H9I45_01890: uracil-DNA glycosylase [K03648; EC 3.2.2.27]
* mutY (H9I45_12475): A/G-specific adenine glycosylase [K03575; EC 3.2.2.31]
* H9I45_13340: DNA-3-methyladenine glycosylase I [K01246; EC 3.2.2.20]
* xth (H9I45_11775): exodeoxyribonuclease III [K01142; EC 3.1.11.2]
* polA (H9I45_09540): DNA polymerase I [K02335; EC 2.7.7.7]
* recJ (H9I45_08880): single-stranded-DNA-specific exonuclease RecJ [K07462; EC 3.1.-.-]
* ligA (H9I45_00170): NAD-dependent DNA ligase LigA [K01972; EC 6.5.1.2]
